L-threonine degradation via oxydo-reductase pathway in Photobacterium marinum

Class: Amino-acid degradation. Proteins placed by automatic annotation (unreviewed entries).

Sub-pathway: glycine from L-threonine
Step 1 of 2: L-threonine 3-dehydrogenase (EC 1.1.1.103). Genes: tdh (C942_00138, L8JG48)
  L-threonine + NAD(+) = (2S)-2-amino-3-oxobutanoate + NADH + H(+) [RHEA:13161]
Step 2 of 2: glycine C-acetyltransferase (EC 2.3.1.29). Genes: kbl (C942_00137, L8JG86)
  glycine + acetyl-CoA = (2S)-2-amino-3-oxobutanoate + CoA [RHEA:20736]
